EMBL GEMs Alkalilimnicola ehrlichii MLHE 1: Histidine metabolism
Organism: Alkalilimnicola ehrlichii MLHE 1
10 reactions and 13 genes.
The model file names no subsystems; reactions are grouped by the subsystem or pathway that their identifiers have in BiGG, VMH, KEGG or MetaCyc, so a group may be only a fragment of its pathway.

- ATP + Alpha-D-Ribose 5-phosphate <=> AMP + H+ + 5-Phospho-alpha-D-ribose 1-diphosphate in the cytosol. Phosphoribosylpyrophosphate synthetase (EC 2.7.6.1), encoded by WP_011629471.1 or WP_041717863.1.
- ATP + 5-Phospho-alpha-D-ribose 1-diphosphate => Diphosphate + 1-(5-Phosphoribosyl)-ATP in the cytosol. ATP phosphoribosyltransferase (EC 2.4.2.17), encoded by WP_011629952.1.
- H2O + 1-(5-Phosphoribosyl)-ATP => H+ + Diphosphate + 1-(5-Phosphoribosyl)-AMP in the cytosol. Phosphoribosyl-ATP pyrophosphatase (EC 3.6.1.31), encoded by WP_011630346.1.
- H2O + 1-(5-Phosphoribosyl)-AMP => 1-(5-Phosphoribosyl)-5-[(5-phosphoribosylamino)methylideneamino]imidazole-4-carboxamide in the cytosol. Phosphoribosyl-AMP cyclohydrolase (EC 3.5.4.19), encoded by WP_011628945.1.
- 1-(5-Phosphoribosyl)-5-[(5-phosphoribosylamino)methylideneamino]imidazole-4-carboxamide <=> 5-[(5-phospho-1-deoxyribulos-1-ylamino)methylideneamino]-1-(5-phosphoribosyl)imidazole-4-carboxamide in the cytosol. 1-(5-phosphoribosyl)-5-[(5-phosphoribosylamino)methylideneamino)imidazole-4-carboxamide isomerase (EC 5.3.1.16), encoded by WP_041718685.1.
- L-Glutamine + 5-[(5-phospho-1-deoxyribulos-1-ylamino)methylideneamino]-1-(5-phosphoribosyl)imidazole-4-carboxamide => 5-Amino-1-(5-Phospho-D-ribosyl)imidazole-4-carboxamide + D-erythro-1-(Imidazol-4-yl)glycerol 3-phosphate + L-Glutamate + H+ in the cytosol. Imidazole-glycerol-3-phosphate synthase (EC 4.1.3.-), encoded by WP_011630347.1 and WP_011630349.1.
- D-erythro-1-(Imidazol-4-yl)glycerol 3-phosphate => H2O + 3-(Imidazol-4-yl)-2-oxopropyl phosphate in the cytosol. Imidazoleglycerol-phosphate dehydratase (EC 4.2.1.19), encoded by WP_011630350.1.
- L-Glutamate + 3-(Imidazol-4-yl)-2-oxopropyl phosphate => 2-Oxoglutarate + L-Histidinol phosphate in the cytosol. Histidinol-phosphate transaminase (EC 2.6.1.9), encoded by WP_011628676.1 or WP_011629950.1.
- H2O + L-Histidinol phosphate => L-Histidinol + Phosphate in the cytosol. Histidinol-phosphatase (EC 3.1.3.15), encoded by WP_011627765.1.
- H2O + L-Histidinol + 2 Nicotinamide adenine dinucleotide => 3 H+ + L-Histidine + 2 Nicotinamide adenine dinucleotide - reduced in the cytosol. Histidinol dehydrogenase (EC 1.1.1.23), encoded by WP_011629951.1.

Genes: WP_011629952.1, WP_011629951.1, WP_011627765.1, WP_011628676.1, WP_011629950.1, WP_011630347.1, WP_011630349.1, WP_011630350.1, WP_011628945.1, WP_011630346.1, WP_041718685.1, WP_011629471.1, WP_041717863.1